beta-Alanine metabolism - Natronomonas salina
KEGG pathway nsal00410
Organism: Natronomonas salina (Prokaryotes > Archaea > Methanobacteriota > Natronomonas)
Derived from the reference map by orthology, which does not show that the pathway is active here.
Class: Metabolism > Metabolism of other amino acids

[Reactions]
Propanoyl-CoA <=> Propenoyl-CoA. Electron-transferring flavoprotein + Propanoyl-CoA <=> Reduced electron-transferring flavoprotein + Propenoyl-CoA (R04432, EC 1.3.8.1). Catalysed by butyryl-CoA dehydrogenase: HWV07_19095, HWV07_01525, HWV07_01635.
beta-Alanine <=> 3-Oxopropanoate. beta-Alanine + 2-Oxoglutarate <=> 3-Oxopropanoate + L-Glutamate (R00908, EC 2.6.1.19). Catalysed by 4-aminobutyrate aminotransferase: HWV07_01610.
beta-Alanine => D-4'-Phosphopantothenate. ATP + (R)-4-Phosphopantoate + beta-Alanine <=> AMP + Diphosphate + D-4'-Phosphopantothenate (R09379, EC 6.3.2.36). Catalysed by 4-phosphopantoate---beta-alanine ligase: HWV07_06170.
L-Aspartate => beta-Alanine. L-Aspartate <=> beta-Alanine + CO2 (R00489, EC 4.1.1.11). Catalysed by tyrosine decarboxylase / aspartate 1-decarboxylase: mfnA (HWV07_06010).
3-Ureidopropionate <=> beta-Alanine. 3-Ureidopropionate + H2O <=> beta-Alanine + CO2 + Ammonia (R00905, EC 3.5.1.6). Catalysed by beta-ureidopropionase: HWV07_08890.
3-Aminopropanal => beta-Alanine. 3-Aminopropanal + NAD+ + H2O <=> beta-Alanine + NADH + H+ (R00904, EC 1.2.1.3). Catalysed by aldehyde dehydrogenase (NAD+): HWV07_03985, HWV07_05745, HWV07_09850, HWV07_13590.
4-Aminobutyraldehyde => 4-Aminobutanoate. 4-Aminobutyraldehyde + NAD+ + H2O <=> 4-Aminobutanoate + NADH + H+ (R02549, EC 1.2.1.3). Catalysed by aldehyde dehydrogenase (NAD+): HWV07_03985, HWV07_05745, HWV07_09850, HWV07_13590.
